KEGG_CYCLIN-DEPENDENT_KINASE_12/13
Populus trichocarpa, PlantGSEA

cyclin-dependent kinase 12/13

Genes (1):
Potri.006G024600
